Organism: Duganella alba. Proteins placed by automatic annotation (unreviewed entries).

Sub-pathway: FAD from FMN
Step 1 of 1: FAD synthase (EC 2.7.7.2); riboflavin kinase (EC 2.7.1.26). Genes: GJ697_04530 (A0A6L5QC76)
  FMN + ATP + H(+) = FAD + diphosphate [RHEA:17237]
  riboflavin + ATP = FMN + ADP + H(+) [RHEA:14357]

Pathway: FAD biosynthesis (cofactor biosynthesis) in Duganella alba.
